# Sphingolipid metabolism - Sphingobacterium thalpophilum
KEGG pathway stha00600
Organism: Sphingobacterium thalpophilum (Prokaryotes > Bacteria > Bacteroidota > Sphingobacterium)
The steps and any description are KEGG's general ones. This genome's genes are matched to them by orthology.
Class: Metabolism > Lipid metabolism

[Reactions]
* Palmitoyl-CoA => 3-Dehydrosphinganine. Palmitoyl-CoA + L-Serine <=> 3-Dehydrosphinganine + CoA + CO2 (R01281, EC 2.3.1.50). Catalysed by serine palmitoyltransferase: bioF_2 (NCTC11429_02329).
* 3-Dehydrosphinganine => Oxidized ceramide. 3-Dehydrosphinganine + Acyl-CoA <=> Oxidized ceramide + CoA (R13552, EC 2.3.1.-). Catalysed by bacterial ceramide synthase: NCTC11429_02330.
* Oxidized ceramide <=> Dihydroceramide (R13564, EC 1.-.-.-). Catalysed by ceramide reductase: NCTC11429_02331.
* Digalactosylceramide => Galactosylceramide. Digalactosylceramide + H2O <=> Galactosylceramide + D-Galactose (R04019, EC 3.2.1.22). Catalysed by alpha-galactosidase: rafA (NCTC11429_02784).
* Glucosylceramide => N-Acylsphingosine. Glucosylceramide + H2O <=> D-Glucose + N-Acylsphingosine (R01498, EC 3.2.1.45). Catalysed by glucosylceramidase: NCTC11429_01194.
* Lactosylceramide => Glucosylceramide. Lactosylceramide + H2O <=> Glucosylceramide + D-Galactose (R03355, EC 3.2.1.23). Catalysed by beta-galactosidase: ebgA_1 (NCTC11429_00919), lacZ_1 (NCTC11429_01228), lacZ_2 (NCTC11429_02090), lacZ_3 (NCTC11429_02110), lacZ_4 (NCTC11429_02125), lacZ_6 (NCTC11429_02155), lacZ_7 (NCTC11429_02377), lacZ_8 (NCTC11429_02775), lacZ_10 (NCTC11429_05275).
* Gangliotriaosylceramide-II3 sulfate => Lactosylceramide sulfate. Gangliotriaosylceramide-II3 sulfate + H2O <=> Lactosylceramide sulfate + N-Acetyl-D-galactosamine (R12963, EC 3.2.1.52). Catalysed by hexosaminidase: exo_I_1 (NCTC11429_00879), exo_I_2 (NCTC11429_00936), exo_I_3 (NCTC11429_01225), chb (NCTC11429_01499).
* GM4 => Galactosylceramide. Galactosylceramide + N-Acetylneuraminate <=> GM4 + H2O (R04018, EC 3.2.1.18). Catalysed by sialidase-1: nedA_2 (NCTC11429_02646), nedA_4 (NCTC11429_04303).
* Globoside => alpha-D-Galactosyl-(1->4)-beta-D-galactosyl-(1->4)-beta-D-glucosyl-(1<->1)-ceramide. alpha-D-Galactosyl-(1->4)-beta-D-galactosyl-(1->4)-beta-D-glucosyl-(1<->1)-ceramide + N-Acetyl-D-galactosamine <=> Globoside + H2O (R04184, EC 3.2.1.52). Catalysed by hexosaminidase: exo_I_1, exo_I_2, exo_I_3, chb.
* alpha-D-Galactosyl-(1->4)-beta-D-galactosyl-(1->4)-beta-D-glucosyl-(1<->1)-ceramide => Lactosylceramide. alpha-D-Galactosyl-(1->4)-beta-D-galactosyl-(1->4)-beta-D-glucosyl-(1<->1)-ceramide + H2O <=> D-Galactose + Lactosylceramide (R03618, EC 3.2.1.22). Catalysed by alpha-galactosidase: rafA.
* N-Acetyl-D-galactosaminyl-(N-acetylneuraminyl)-D-galactosyl-D-glucosylceramide => GM3. N-Acetyl-D-galactosaminyl-(N-acetylneuraminyl)-D-galactosyl-D-glucosylceramide + H2O <=> GM3 + N-Acetyl-D-galactosamine (R04586, EC 3.2.1.52). Catalysed by hexosaminidase: exo_I_1, exo_I_2, exo_I_3, chb.
* GM3 => Lactosylceramide. Lactosylceramide + N-Acetylneuraminate <=> GM3 + H2O (R03491, EC 3.2.1.18). Catalysed by sialidase-1: nedA_2, nedA_4.
* GA2 => Lactosylceramide. GA2 + H2O <=> Lactosylceramide + N-Acetyl-D-galactosamine (R03492, EC 3.2.1.52). Catalysed by hexosaminidase: exo_I_1, exo_I_2, exo_I_3, chb.
* D-Glucosylsphingosine => Sphingosine. D-Glucosylsphingosine + H2O <=> D-Glucose + Sphingosine (R13178, EC 3.2.1.45). Catalysed by glucosylceramidase: NCTC11429_01194.
